Pathway: Glycerolipid metabolism - Cricetulus griseus (Chinese hamster)
KEGG pathway cge00561
Organism: Cricetulus griseus (Chinese hamster) (Eukaryotes > Animals > Mammals > Rodents)
The steps and any description are KEGG's general ones. This genome's genes are matched to them by orthology.
Class: Metabolism > Lipid metabolism

Triacylglycerol biosynthesis (module M00089, complete in this genome)
1) sn-Glycerol 3-phosphate => 1-Acyl-sn-glycerol 3-phosphate. sn-Glycerol 3-phosphate + Acyl-CoA <=> 1-Acyl-sn-glycerol 3-phosphate + CoA (R00851, EC 2.3.1.15). Catalysed by glycerol-3-phosphate O-acyltransferase 1/2: Gpat2 (100750356), Gpam (100760138); glycerol-3-phosphate O-acyltransferase 3/4: Gpat4 (100751939), Gpat3 (100758424).
2) 1-Acyl-sn-glycerol 3-phosphate => Phosphatidate. Phosphatidate + CoA <=> 1-Acyl-sn-glycerol 3-phosphate + Acyl-CoA (R02241, EC 2.3.1.51). Catalysed by lysophosphatidate acyltransferase: Agpat2 (100754963), Agpat1 (100758206); lysocardiolipin and lysophospholipid acyltransferase: Lclat1 (100753881); lysophospholipid acyltransferase 1/2: Mboat1 (100754943), Mboat2 (100769688); lysophosphatidic acid acyltransferase / lysophosphatidylinositol acyltransferase: Agpat4 (100761743), Agpat3 (100763383); lysophosphatidiate acyltransferase: Agpat5 (100757875).
3) Phosphatidate => 1,2-Diacyl-sn-glycerol. Phosphatidate + H2O <=> 1,2-Diacyl-sn-glycerol + Orthophosphate (R02239, EC 3.1.3.4). Catalysed by phospholipid phosphatase: Plpp1 (100771106), Plpp2 (100774295), Plpp3 (100774527); phosphatidate phosphatase LPIN: Lpin1 (100689029), Lpin2 (100769904), Lpin3 (100769990); diacylglycerol diphosphate phosphatase / phosphatidate phosphatase: 100754084, Plpp5 (100772808).
4) 1,2-Diacyl-sn-glycerol => Triacylglycerol. Triacylglycerol + CoA <=> 1,2-Diacyl-sn-glycerol + Acyl-CoA (R02251, EC 2.3.1.20). Catalysed by diacylglycerol O-acyltransferase 1: Dgat1 (100755985); diacylglycerol O-acyltransferase 2: Dgat2 (100774981); 2-acylglycerol O-acyltransferase 3: Mogat3 (100769277).

Acylglycerol degradation (module M00098, complete in this genome)
1) Triacylglycerol => 1,2-Diacyl-sn-glycerol. Triacylglycerol + H2O <=> 1,2-Diacyl-sn-glycerol + Fatty acid (R02250, EC 3.1.1.3). Catalysed by bile salt-stimulated lipase: Cel (100771549); patatin-like phospholipase domain-containing protein 3: Pnpla3 (100768979); pancreatic triacylglycerol lipase: 100762115; pancreatic lipase-related protein 2: 100758718; gastric triacylglycerol lipase: 100757425, 100757710, 100759625, 100760500, 100761083, Lipf (100761374); patatin-like phospholipase domain-containing protein 2: Pnpla2 (100753746); hepatic triacylglycerol lipase: Lipc (100756973); endothelial lipase: Lipg (100766418).
2) 1,2-Diacyl-sn-glycerol => 1-Acylglycerol. 1,2-Diacyl-sn-glycerol + H2O <=> 1-Acylglycerol + Fatty acid (R02687, EC 3.1.1.3). Catalysed by bile salt-stimulated lipase: Cel; patatin-like phospholipase domain-containing protein 3: Pnpla3; pancreatic triacylglycerol lipase: 100762115; pancreatic lipase-related protein 2: 100758718; gastric triacylglycerol lipase: 100757425, 100757710, 100759625, 100760500, 100761083, Lipf; patatin-like phospholipase domain-containing protein 2: Pnpla2; hepatic triacylglycerol lipase: Lipc; endothelial lipase: Lipg.
3) 1-Acylglycerol => Glycerol. 1-Acylglycerol + H2O <=> Glycerol + Fatty acid (R01351, EC 3.1.1.23). Catalysed by acylglycerol lipase: Mgll (100767455); abhydrolase domain-containing protein 16A: Abhd16a (100771419).

Further reactions
- Glycerol => sn-Glycerol 3-phosphate. ATP + Glycerol <=> ADP + sn-Glycerol 3-phosphate (R00847, EC 2.7.1.30). Catalysed by glycerol kinase: Gk (100753140), 100764600, Gk2 (100770084).
- 1-Acylglycerol => 1-Acyl-sn-glycerol 3-phosphate. ATP + 1-Acylglycerol <=> ADP + 1-Acyl-sn-glycerol 3-phosphate (R02757, EC 2.7.1.94). Catalysed by acylglycerol kinase: Agk (100771779).
- 1-Acylglycerol => 1,2-Diacyl-sn-glycerol. Acyl-CoA + 1-Acylglycerol <=> CoA + 1,2-Diacyl-sn-glycerol (R03755, EC 2.3.1.22). Catalysed by 2-acylglycerol O-acyltransferase 3: Mogat3; 2-acylglycerol O-acyltransferase 2: Mogat2 (100766858); 2-acylglycerol O-acyltransferase 1: Mogat1 (100761111).
- 1,2-Diacyl-sn-glycerol => Phosphatidate. ATP + 1,2-Diacyl-sn-glycerol <=> ADP + Phosphatidate (R02240, EC 2.7.1.107). Catalysed by diacylglycerol kinase (ATP): Dgkz (100751991), Dgkb (100753343), Dgkk (100755575), Dgkg (100757224), Dgke (100765113), Dgkh (100769284), Dgka (100769779), Dgki (100770430), Dgkq (100771387), Dgkd (100771821).
- Digalactosyl-diacylglycerol => 1,2-Diacyl-3-beta-D-galactosyl-sn-glycerol. Digalactosyl-diacylglycerol + H2O <=> 1,2-Diacyl-3-beta-D-galactosyl-sn-glycerol + D-Galactose (R04470, EC 3.2.1.22). Catalysed by alpha-galactosidase: Gla (100752709).
- Triacylglycerol => Fatty acid + 1,2-Diacyl-sn-glycerol. Glycerol + Fatty acid <=> Triacylglycerol (R01350, EC 3.1.1.34). Catalysed by lipoprotein lipase: Lpl (100689191).
- 1-Acylglycerol => 1,2-Diacyl-sn-glycerol. 2,3-Dehydroacyl-CoA + 1-Acylglycerol <=> CoA + 1,2-Diacyl-sn-glycerol (R03756, EC 2.3.1.22). Catalysed by 2-acylglycerol O-acyltransferase 3: Mogat3; 2-acylglycerol O-acyltransferase 2: Mogat2; 2-acylglycerol O-acyltransferase 1: Mogat1.
- Glycerone => Glycerone phosphate. ATP + Glycerone <=> ADP + Glycerone phosphate (R01011, EC 2.7.1.29). Catalysed by triose/dihydroxyacetone kinase / FAD-AMP lyase (cyclizing): Tkfc (100765605).
- Glycerol <=> D-Glyceraldehyde. Glycerol + NAD+ <=> D-Glyceraldehyde + NADH + H+ (R01036, EC 1.1.1.21). Catalysed by aldehyde reductase: Akr1b8 (100689318), Akr1b1 (100751272), 100757262, 100758120.
- D-Glyceraldehyde <=> D-Glycerate. D-Glyceraldehyde + NAD+ + H2O <=> D-Glycerate + NADH + H+ (R01752, EC 1.2.1.3). Catalysed by aldehyde dehydrogenase (NAD+): 100757658, Aldh1b1 (100765516), Aldh2 (100772225), Aldh16a1 (100772664); aldehyde dehydrogenase family 9 member A1: Aldh9a1 (100758951); aldehyde dehydrogenase family 7 member A1: Aldh7a1 (100756509).
- D-Glycerate => 2-Phospho-D-glycerate. D-Glycerate + ATP <=> 2-Phospho-D-glycerate + ADP (R08572, EC 2.7.1.165). Catalysed by glycerate 2-kinase: Glyctk (100766079).
- Glycerol <=> D-Glyceraldehyde. Glycerol + NADP+ <=> D-Glyceraldehyde + NADPH + H+ (R01041, EC 1.1.1.2, 1.1.1.21). Catalysed by alcohol dehydrogenase (NADP+): Akr1a1 (100689106); aldehyde reductase: Akr1b8, Akr1b1, 100757262, 100758120.

Compounds on the reference map, across all species
UDP-glucose; Acyl-CoA; sn-Glycerol 3-phosphate; D-Glucose 1-phosphate; Glycerone phosphate; Glycerol; Fatty acid; Acyl-[acyl-carrier protein]; Glycerone; 3-Phospho-D-glycerate; D-Glycerate; Phosphatidate; Triacylglycerol; D-Glyceraldehyde; 2-Phospho-D-glycerate; 1,2-Diacyl-sn-glycerol; 1-Acyl-sn-glycerol 3-phosphate; 3-Hydroxypropanal; 1-Acylglycerol; Acyl phosphate; Propane-1,3-diol; 1,2-Diacyl-3-beta-D-galactosyl-sn-glycerol; 3-D-Glucosyl-1,2-diacylglycerol; 2-Acyl-3-O-(beta-D-galactosyl)-sn-glycerol; 1,2-Diacyl-3-[3-(alpha-D-N-acetylneuraminyl)-beta-D-galactosyl]-sn-glycerol; 3-beta-D-Galactosyl-sn-glycerol; Digalactosyl-diacylglycerol; Acyl1-monogalactosyl-diacylglycerol; Diglucosyldiacylglycerol; Glycerophosphoglycoglycerolipid; Lipoteichoic acid; 1,2-Diacyl-3-alpha-D-glucosyl-sn-glycerol; alpha-Kojibiosyldiacylglycerol; UDP-6-sulfoquinovose; Sulfoquinovosyldiacylglycerol; Glycerophosphoglycoglycerolipid; Lipoteichoic acid; 1,2-Diacyl-3-O-[beta-D-galactosyl-(1->6)-beta-D-galactosyl]-sn-glycerol

Modules complete in this genome
- Acylglycerol degradation (M00098)
- Triacylglycerol biosynthesis (M00089)

Related pathways
- Glycolysis / Gluconeogenesis; Fatty acid degradation; Glycerophospholipid metabolism

References
- Norbeck J et al. Purification and characterization of two isoenzymes of DL-glycerol-3-phosphatase from Saccharomyces cerevisiae. Identification of the corresponding GPP1 and GPP2 genes and evidence for osmotic regulation of Gpp2p expression by the osmosensing mitogen-activated protein kinase signal transduction pathway. J Biol Chem 271:13875-81 (1996) PMID:8662716
- Karlsson OP et al. Lipid dependence and basic kinetics of the purified 1,2-diacylglycerol 3-glucosyltransferase from membranes of Acholeplasma laidlawii. J Biol Chem 272:929-36 (1997) PMID:8995384
- Berg S et al. Sequence properties of the 1,2-diacylglycerol 3-glucosyltransferase from Acholeplasma laidlawii membranes. Recognition of a large group of lipid glycosyltransferases in eubacteria and archaea. J Biol Chem 276:22056-63 (2001) doi:10.1074/jbc.M102576200
